XMP biosynthesis via de novo pathway in Companilactobacillus heilongjiangensis

Class: Purine metabolism. Proteins placed by automatic annotation (unreviewed entries).

Sub-pathway: XMP from IMP
Step 1 of 1: IMP dehydrogenase (EC 1.1.1.205). Genes: guaB (JP39_12280, A0A0K2LFK2)
  IMP + NAD(+) + H2O = XMP + NADH + H(+) [RHEA:11708]
